vernolate biosynthesis I

Organism: Cucumis sativus
Source: CucumberCyc enzyme list, placed on PMN pathways by enzyme name (computationally predicted pathway/genome database)

Reactions in order:
1. a [glycerolipid]-linoleate + 2 ferrocytochrome b5 + dioxygen + 2 H+ => a [glycerolipid]-vernolate + 2 ferricytochrome b5 + H2O (EC 1.14.18; RXN-9703)
   enzyme: linoleate 12-epoxygenase, encoded by Cucsa.045340, Cucsa.308980, Cucsa.318790, Cucsa.318800, Cucsa.318810, Cucsa.318820, Cucsa.318830, Cucsa.318840, Cucsa.017400, Cucsa.364790

Genes (10): Cucsa.045340, Cucsa.308980, Cucsa.318790, Cucsa.318800, Cucsa.318810, Cucsa.318820, Cucsa.318830, Cucsa.318840, Cucsa.017400, Cucsa.364790

Identifier: PWY-6014
Synonyms: vernolic acid biosynthesis I
Pathway class: Vernolate Biosynthesis
Linked pathways: a [glycerolipid]-linoleate -> linoleate biosynthesis I (plants)
Evidence in the reference record: computational

Summary (from the reference record of this pathway):
Vernolic acid is an unusual fatty acid containing an epoxy bond. It was found in high concentration in seed oils of the Vernonia sp, Crepis palaestina as well as Euphorbia lagascae (from 60 up to 75%). Epoxy fatty acids are widely used as plastisizers. Divergent classes of enzymes have been reported to catalyze the synthesis of vernolic acid from linoleic acid. In developing seeds of Euphorbia lagascae, the epoxidation reaction can be catalyzed by a cytochrome P450 which acts on linoleic acid bound to phosphatidylcholine [PMID 8489257] as well as on free linoleic acids [PMID 8267615]. A peroxygenase was also reported in this plant to epoxidize free linoleic acid to vernolic acid [PMID 8267615]. In contrast, in Crepis palaestina, a fatty acid desaturase-like enzyme is involved [PMID 9572738].
